Lipoic acid metabolism - Allomuricauda ruestringensis
KEGG pathway mrs00785
Organism: Allomuricauda ruestringensis (Prokaryotes > Bacteria > Bacteroidota > Flagellimonas)
The steps and any description are KEGG's general ones. This genome's genes are matched to them by orthology.
Class: Metabolism > Metabolism of cofactors and vitamins

## Pyruvate oxidation, pyruvate => acetyl-CoA (module M00307, complete in this genome)
1. Pyruvate + Thiamin diphosphate => 2-(alpha-Hydroxyethyl)thiamine diphosphate. Pyruvate + Thiamin diphosphate <=> 2-(alpha-Hydroxyethyl)thiamine diphosphate + CO2 (R00014, EC 1.2.4.1). Catalysed by pyruvate dehydrogenase E1 component subunit alpha: Murru_0734; pyruvate dehydrogenase E1 component subunit beta: Murru_1943.
2. 2-(alpha-Hydroxyethyl)thiamine diphosphate + Enzyme N6-(lipoyl)lysine <=> [Dihydrolipoyllysine-residue acetyltransferase] S-acetyldihydrolipoyllysine + Thiamin diphosphate (R03270, EC 1.2.4.1). Catalysed by pyruvate dehydrogenase E1 component subunit alpha: Murru_0734; pyruvate dehydrogenase E1 component subunit beta: Murru_1943.
3. [Dihydrolipoyllysine-residue acetyltransferase] S-acetyldihydrolipoyllysine => Acetyl-CoA + Enzyme N6-(dihydrolipoyl)lysine. Acetyl-CoA + Enzyme N6-(dihydrolipoyl)lysine <=> CoA + [Dihydrolipoyllysine-residue acetyltransferase] S-acetyldihydrolipoyllysine (R02569, EC 2.3.1.12). Catalysed by pyruvate dehydrogenase E2 component (dihydrolipoyllysine-residue acetyltransferase): Murru_0733.
Alternative to steps 1-3: Pyruvate => Acetyl-CoA. Pyruvate + CoA + NAD+ <=> Acetyl-CoA + CO2 + NADH + H+ (R00209, EC 1.2.1.104). Catalysed by pyruvate dehydrogenase E1 component subunit alpha: Murru_0734; pyruvate dehydrogenase E1 component subunit beta: Murru_1943; dihydrolipoyl dehydrogenase: Murru_2392, Murru_3269; pyruvate dehydrogenase E2 component (dihydrolipoyllysine-residue acetyltransferase): Murru_0733.
4. Enzyme N6-(dihydrolipoyl)lysine <=> Enzyme N6-(lipoyl)lysine. Enzyme N6-(dihydrolipoyl)lysine + NAD+ <=> Enzyme N6-(lipoyl)lysine + NADH + H+ (R07618, EC 1.8.1.4). Catalysed by dihydrolipoyl dehydrogenase: Murru_2392, Murru_3269.

## Lipoic acid biosynthesis, plants and bacteria, octanoyl-ACP => dihydrolipoyl-E2/H (module M00881, complete in this genome)
1. Octanoyl-[acp] => [Lipoyl-carrier protein E2]-N6-octanoyl-L-lysine. Octanoyl-[acp] + Lipoyl-carrier protein E2 <=> [Lipoyl-carrier protein E2]-N6-octanoyl-L-lysine + Acyl-carrier protein (R12427, EC 2.3.1.181). Catalysed by lipoyl(octanoyl) transferase: Murru_0776.
2. [Lipoyl-carrier protein E2]-N6-octanoyl-L-lysine => Enzyme N6-(dihydrolipoyl)lysine. [Lipoyl-carrier protein E2]-N6-octanoyl-L-lysine + [Fe-S] cluster scaffold protein carrying a [4Fe-4S]2+ cluster + 2 S-Adenosyl-L-methionine + 2 Reduced [2Fe-2S] ferredoxin + 8 H+ <=> Enzyme N6-(dihydrolipoyl)lysine + [Fe-S] cluster scaffold protein + 2 Hydrogen sulfide + 4 Fe2+ + 2 L-Methionine + 2 5'-Deoxyadenosine + 2 Oxidized [2Fe-2S] ferredoxin (R12423, EC 2.8.1.8). Catalysed by lipoyl synthase: Murru_2096.
3. From the substrate of step 1: Octanoyl-[acp] => [Glycine cleavage system H]-N6-octanoyl-L-lysine. Octanoyl-[acp] + Glycine cleavage system H <=> [Glycine cleavage system H]-N6-octanoyl-L-lysine + Acyl-carrier protein (R12428, EC 2.3.1.181). Catalysed by lipoyl(octanoyl) transferase: Murru_0776.
4. [Glycine cleavage system H]-N6-octanoyl-L-lysine => Dihydrolipoylprotein. [Glycine cleavage system H]-N6-octanoyl-L-lysine + [Fe-S] cluster scaffold protein carrying a [4Fe-4S]2+ cluster + 2 S-Adenosyl-L-methionine + 2 Reduced [2Fe-2S] ferredoxin + 8 H+ <=> Dihydrolipoylprotein + [Fe-S] cluster scaffold protein + 2 Hydrogen sulfide + 4 Fe2+ + 2 L-Methionine + 2 5'-Deoxyadenosine + 2 Oxidized [2Fe-2S] ferredoxin (R12424, EC 2.8.1.8). Catalysed by lipoyl synthase: Murru_2096.

## Glycine cleavage system (module M00621, complete in this genome)
1. Glycine + Lipoylprotein <=> [Protein]-S8-aminomethyldihydrolipoyllysine + CO2 (R03425, EC 1.4.4.2). Catalysed by glycine cleavage system P protein (glycine dehydrogenase): Murru_0718.
2. [Protein]-S8-aminomethyldihydrolipoyllysine + Tetrahydrofolate <=> Dihydrolipoylprotein + 5,10-Methylenetetrahydrofolate + Ammonia (R04125, EC 2.1.2.10). Catalysed by glycine cleavage system T protein (aminomethyltransferase): Murru_2444.
3. Dihydrolipoylprotein <=> Lipoylprotein. Dihydrolipoylprotein + NAD+ <=> Lipoylprotein + NADH + H+ (R03815, EC 1.8.1.4). Catalysed by dihydrolipoyl dehydrogenase: Murru_2392, Murru_3269.
4. From the substrate of step 2: Glycine + Tetrahydrofolate => Ammonia + 5,10-Methylenetetrahydrofolate. Glycine + Tetrahydrofolate + NAD+ <=> 5,10-Methylenetetrahydrofolate + Ammonia + CO2 + NADH + H+ (R01221, EC 1.4.1.27). Catalysed by glycine cleavage system P protein (glycine dehydrogenase): Murru_0718; dihydrolipoyl dehydrogenase: Murru_2392, Murru_3269; glycine cleavage system T protein (aminomethyltransferase): Murru_2444; glycine cleavage system H protein: Murru_1869.

## Further reactions
2-Oxoglutarate + Thiamin diphosphate => 3-Carboxy-1-hydroxypropyl-ThPP. 2-Oxoglutarate + Thiamin diphosphate <=> 3-Carboxy-1-hydroxypropyl-ThPP + CO2 (R00621, EC 1.2.4.2). Catalysed by 2-oxoglutarate dehydrogenase E1 component: Murru_1801.
3-Carboxy-1-hydroxypropyl-ThPP + Enzyme N6-(lipoyl)lysine <=> [Dihydrolipoyllysine-residue succinyltransferase] S-succinyldihydrolipoyllysine + Thiamin diphosphate (R03316, EC 1.2.4.2). Catalysed by 2-oxoglutarate dehydrogenase E1 component: Murru_1801.
Links Thiamin diphosphate + 3-Methyl-2-oxobutanoic acid and 2-Methyl-1-hydroxypropyl-ThPP. 3-Methyl-2-oxobutanoic acid + Thiamin diphosphate <=> 2-Methyl-1-hydroxypropyl-ThPP + CO2 (R07599, EC 1.2.4.4). Catalysed by 2-oxoisovalerate dehydrogenase E1 component: Murru_3149.
Links 2-Methyl-1-hydroxypropyl-ThPP + Enzyme N6-(lipoyl)lysine and Thiamin diphosphate + [Dihydrolipoyllysine-residue (2-methylpropanoyl)transferase] S-(2-methylpropanoyl)dihydrolipoyllysine. 2-Methyl-1-hydroxypropyl-ThPP + Enzyme N6-(lipoyl)lysine <=> [Dihydrolipoyllysine-residue (2-methylpropanoyl)transferase] S-(2-methylpropanoyl)dihydrolipoyllysine + Thiamin diphosphate (R07600, EC 1.2.4.4). Catalysed by 2-oxoisovalerate dehydrogenase E1 component: Murru_3149.
Links Thiamin diphosphate + 4-Methyl-2-oxopentanoate and 3-Methyl-1-hydroxybutyl-ThPP. 4-Methyl-2-oxopentanoate + Thiamin diphosphate <=> 3-Methyl-1-hydroxybutyl-ThPP + CO2 (R07601, EC 1.2.4.4). Catalysed by 2-oxoisovalerate dehydrogenase E1 component: Murru_3149.
Links 3-Methyl-1-hydroxybutyl-ThPP + Enzyme N6-(lipoyl)lysine and Thiamin diphosphate + [Dihydrolipoyllysine-residue (2-methylpropanoyl)transferase] S-(3-methylbutanoyl)dihydrolipoyllysine. 3-Methyl-1-hydroxybutyl-ThPP + Enzyme N6-(lipoyl)lysine <=> [Dihydrolipoyllysine-residue (2-methylpropanoyl)transferase] S-(3-methylbutanoyl)dihydrolipoyllysine + Thiamin diphosphate (R07602, EC 1.2.4.4). Catalysed by 2-oxoisovalerate dehydrogenase E1 component: Murru_3149.
Links Thiamin diphosphate + (S)-3-Methyl-2-oxopentanoic acid and 2-Methyl-1-hydroxybutyl-ThPP. (S)-3-Methyl-2-oxopentanoic acid + Thiamin diphosphate <=> 2-Methyl-1-hydroxybutyl-ThPP + CO2 (R07603, EC 1.2.4.4). Catalysed by 2-oxoisovalerate dehydrogenase E1 component: Murru_3149.
Links 2-Methyl-1-hydroxybutyl-ThPP + Enzyme N6-(lipoyl)lysine and Thiamin diphosphate + [Dihydrolipoyllysine-residue (2-methylpropanoyl)transferase] S-(2-methylbutanoyl)dihydrolipoyllysine. 2-Methyl-1-hydroxybutyl-ThPP + Enzyme N6-(lipoyl)lysine <=> [Dihydrolipoyllysine-residue (2-methylpropanoyl)transferase] S-(2-methylbutanoyl)dihydrolipoyllysine + Thiamin diphosphate (R07604, EC 1.2.4.4). Catalysed by 2-oxoisovalerate dehydrogenase E1 component: Murru_3149.
[Dihydrolipoyllysine-residue succinyltransferase] S-glutaryldihydrolipoyllysine => Enzyme N6-(dihydrolipoyl)lysine + Glutaryl-CoA. Glutaryl-CoA + Enzyme N6-(dihydrolipoyl)lysine <=> CoA + [Dihydrolipoyllysine-residue succinyltransferase] S-glutaryldihydrolipoyllysine (R02571, EC 2.3.1.61). Catalysed by 2-oxoglutarate dehydrogenase E2 component (dihydrolipoamide succinyltransferase): Murru_1802, Murru_2200.
[Dihydrolipoyllysine-residue succinyltransferase] S-succinyldihydrolipoyllysine => Succinyl-CoA + Enzyme N6-(dihydrolipoyl)lysine. Succinyl-CoA + Enzyme N6-(dihydrolipoyl)lysine <=> CoA + [Dihydrolipoyllysine-residue succinyltransferase] S-succinyldihydrolipoyllysine (R02570, EC 2.3.1.61). Catalysed by 2-oxoglutarate dehydrogenase E2 component (dihydrolipoamide succinyltransferase): Murru_1802, Murru_2200.

## Modules complete in this genome
Glycine cleavage system (M00621)
Pyruvate oxidation, pyruvate => acetyl-CoA (M00307)
Lipoic acid biosynthesis, plants and bacteria, octanoyl-ACP => dihydrolipoyl-E2/H (M00881)
